Pentose phosphate pathway in Psychrobacillus glaciei

Class: Carbohydrate degradation. Proteins placed by automatic annotation (unreviewed entries).

Sub-pathway: D-glyceraldehyde 3-phosphate and beta-D-fructose 6-phosphate from D-ribose 5-phosphate and D-xylulose 5-phosphate (non-oxidative stage)
Step 2 of 3: transaldolase (EC 2.2.1.2). Genes: fsa (PB01_03305, A0A5J6SJS6)
  D-sedoheptulose 7-phosphate + D-glyceraldehyde 3-phosphate = D-erythrose 4-phosphate + beta-D-fructose 6-phosphate [RHEA:17053]
